# Caprolactam degradation - Saliniradius amylolyticus
KEGG pathway salh00930
Organism: Saliniradius amylolyticus (Prokaryotes > Bacteria > other Gammaproteobacteria > Saliniradius)
Genes are placed on KEGG's reference pathway by orthology. The organism may not use every step.
Class: Metabolism > Xenobiotics biodegradation and metabolism

Reactions:
* epsilon-Caprolactone => 6-Hydroxyhexanoic acid. epsilon-Caprolactone + H2O <=> 6-Hydroxyhexanoic acid (R03751, EC 3.1.1.17). Catalysed by gluconolactonase: HMF8227_00661.
* 5-Carboxy-2-pentenoyl-CoA => (3S)-3-Hydroxyadipyl-CoA. 5-Carboxy-2-pentenoyl-CoA + H2O <=> (3S)-3-Hydroxyadipyl-CoA (R06942, EC 4.2.1.17). Catalysed by 3-hydroxyacyl-CoA dehydrogenase / enoyl-CoA hydratase / 3-hydroxybutyryl-CoA epimerase: fadJ (HMF8227_01905); 3-hydroxyacyl-CoA dehydrogenase / enoyl-CoA hydratase / 3-hydroxybutyryl-CoA epimerase / enoyl-CoA isomerase: fadB (HMF8227_02840).
* (3S)-3-Hydroxyadipyl-CoA => 3-Oxoadipyl-CoA. (3S)-3-Hydroxyadipyl-CoA + NAD+ <=> 3-Oxoadipyl-CoA + NADH + H+ (R06941, EC 1.1.1.35). Catalysed by 3-hydroxyacyl-CoA dehydrogenase / enoyl-CoA hydratase / 3-hydroxybutyryl-CoA epimerase: fadJ; 3-hydroxyacyl-CoA dehydrogenase / enoyl-CoA hydratase / 3-hydroxybutyryl-CoA epimerase / enoyl-CoA isomerase: fadB.
